A KEGG organism pathway
Organism: Pseudonocardia petroleophila (Prokaryotes > Bacteria > Actinomycetota > Pseudonocardia)
Derived from the reference map by orthology, which does not show that the pathway is active here.

Reactions:
L-Glutamate => L-Glutamyl 5-phosphate. ATP + L-Glutamate <=> ADP + L-Glutamyl 5-phosphate (R00239, EC 2.7.2.11). Catalysed by glutamate 5-kinase: H6H00_15830.
L-Glutamyl 5-phosphate => L-Glutamate 5-semialdehyde. L-Glutamate 5-semialdehyde + Orthophosphate + NADP+ <=> L-Glutamyl 5-phosphate + NADPH + H+ (R03313, EC 1.2.1.41). Catalysed by glutamate-5-semialdehyde dehydrogenase: H6H00_03140.

Name of this pathway: Carbapenem biosynthesis - Pseudonocardia petroleophila
KEGG pathway ppel00332
Class: Metabolism > Biosynthesis of other secondary metabolites
